N-acetylmuramate degradation in Pseudalgibacter alginicilyticus

Class: Amino-sugar metabolism. Proteins placed by automatic annotation (unreviewed entries).

Member: N-acetylmuramic acid 6-phosphate etherase (EC 4.2.1.126). Genes: murQ (APS56_00040, A0A0P0CH94)
  N-acetyl-D-muramate 6-phosphate + H2O = N-acetyl-D-glucosamine 6-phosphate + (R)-lactate [RHEA:26410]
